Heparin biosynthesis in Chelonoidis abingdonii

Class: Glycan metabolism. Proteins placed by automatic annotation (unreviewed entries).

Member: heparosan-N-sulfate-glucuronate 5-epimerase (EC 5.1.3.17). Genes: GLCE (A0A8C0GIL2)
  [heparosan-N-sulfate](n) = [heparan-N-sulfate](n) [RHEA:20197]
Member: [heparan sulfate]-glucosamine N-sulfotransferase (EC 2.8.2.8). Genes: NDST1 (A0A8C0H491)
  alpha-D-glucosaminyl-[heparan sulfate](n) + 3'-phosphoadenylyl sulfate = N-sulfo-alpha-D-glucosaminyl-[heparan sulfate](n) + adenosine 3',5'-bisphosphate + 2 H(+) [RHEA:21980]
Other members. Genes: LOC116814727 (A0A8C0GDT5), NDST2 (A0A8C0GR14), ENSCABG00000014816.1 (A0A8C0H7P5)
